Organism: Syntrophothermus lipocalidus DSM 12680. Proteins placed by automatic annotation (unreviewed entries).

Sub-pathway: D-glyceraldehyde 3-phosphate and glycerone phosphate from D-glucose
Step 3 of 4: 6-phosphofructokinase (EC 2.7.1.11). Genes: pfkA (Slip_1114, D7CMF6), pfkA (Slip_1702, D7CP25)
  beta-D-fructose 6-phosphate + ATP = beta-D-fructose 1,6-bisphosphate + ADP + H(+) [RHEA:16109]

Sub-pathway: D-glyceraldehyde 3-phosphate from glycerone phosphate
Step 1 of 1: triose-phosphate isomerase (EC 5.3.1.1). Genes: tpiA (Slip_1850, D7CPG9)
  D-glyceraldehyde 3-phosphate = dihydroxyacetone phosphate [RHEA:18585]

Sub-pathway: pyruvate from D-glyceraldehyde 3-phosphate
Step 2 of 5: phosphoglycerate kinase (EC 2.7.2.3). Genes: pgk (Slip_1851, D7CPH0)
  (2R)-3-phosphoglycerate + ATP = (2R)-3-phospho-glyceroyl phosphate + ADP [RHEA:14801]
Step 3 of 5: phosphoglycerate mutase (2,3-diphosphoglycerate-dependent) (EC 5.4.2.11); phosphoglycerate mutase (2,3-diphosphoglycerate-independent) (EC 5.4.2.12). Genes: gpmI (Slip_1849, D7CPG8)
  (2R)-2-phosphoglycerate = (2R)-3-phosphoglycerate [RHEA:15901]
Step 4 of 5: phosphopyruvate hydratase (EC 4.2.1.11). Genes: eno (Slip_1847, D7CPG7)
  (2R)-2-phosphoglycerate = phosphoenolpyruvate + H2O [RHEA:10164]
Step 5 of 5: pyruvate kinase (EC 2.7.1.40). Genes: Slip_1701 (D7CP24)
  pyruvate + ATP = phosphoenolpyruvate + ADP + H(+) [RHEA:18157]

Not placed at a step:
Other members. Genes: Slip_0164 (D7CJ75)

Pathway: glycolysis (carbohydrate degradation) in Syntrophothermus lipocalidus DSM 12680.
